Organism: Fragaria vesca
Source: MapMan bin assignment (PLAZA 5.0)

Genes assigned to this bin (1):
- FvH4_4g09840

MapMan bin: Vesicle trafficking > exocytic trafficking > secretory vesicle trafficking > ECHIDNA-YIP trafficking complex > component YIP4
Identifier: 22.5.3.2.2
Parent bin: Vesicle trafficking > exocytic trafficking > secretory vesicle trafficking > ECHIDNA-YIP trafficking complex
